GDP-mannose biosynthesis

Organism: Zea mays
Source: MaizeCyc Gramene table (computationally predicted pathway/genome database)

Identifier: PWY-5659
Pathway class: GDP-sugar Biosynthesis
Part of: colanic acid building blocks biosynthesis
Linked pathways: GDP-α-D-mannose -> GDP-L-fucose biosynthesis I (from GDP-D-mannose)
Evidence in the reference record: experimental

Summary (from the reference record of this pathway):
General Information: Most of the carbon fixed by higher plants is used in the the synthesis of the cell wall. In addition, smaller amounts are also incorporated into a variety of glycosylated molecules, such as glycoproteins, proteoglycans and glycolipids. The enzymes involved in the synthesis of these molecules are known as glycosyltransferases, which utilize nucleoside 5'-diphospho-sugars (also known as or NTP-sugars, sugar nucleotides or nucleotide sugars) as donor substrates. Two of the major points of synthesis of NTP-sugars are the synthesis of UDP-D-glucose and GDP-α-D-mannose, from which most other NTP-sugars are derived. GDP-α-D-mannose is synthesized from α-D-mannose 1-phosphate and GTP by a GDP-mannose pyrophosphorylase. GDP-mannose is a precursor for a number of other GDP-sugars including GDP-L-fucose and GDP-β-L-galactose, the latter being involved in ascorbic acid (vitamin C) biosynthesis (see L-ascorbate biosynthesis I (L-galactose pathway)). Furthermore, GDP-mannose is important for the addition of mannose residues to cell wall molecules [PMID 11226227], as well as a precursor of GDP-fucose (see GDP-L-fucose biosynthesis I (from GDP-D-mannose)), which is used to add fucose residues [PMID 10373113, 11226227].

Reactions in order:
1. α-D-glucose 6-phosphate <=> β-D-fructofuranose 6-phosphate (EC 5.3.1.9; PGLUCISOM-RXN)
   enzyme: Glucose-6-phosphate isomerase, encoded by GBWI-59406, GBWI-72440, GBWI-87620, GBWI-80523
   enzyme: glucose-6-phosphate isomerase, encoded by GBWI-68003, GBWI-65733
2. β-D-fructofuranose 6-phosphate <=> D-mannopyranose 6-phosphate (EC 5.3.1.8; MANNPISOM-RXN)
   enzyme: Mannose-6-phosphate isomerase, encoded by GBWI-73712, GBWI-66024, GBWI-54465, GBWI-69119, GBWI-61424
   enzyme: mannose-6-phosphate isomerase, encoded by GBWI-68990
3. D-mannopyranose 6-phosphate => α-D-mannose 1-phosphate (EC 5.4.2.8; PHOSMANMUT-RXN)
   enzyme: Phosphomannomutase, encoded by GBWI-66944, GBWI-77340, GBWI-58796, GBWI-58517, GBWI-66943
4. H+ + α-D-mannose 1-phosphate + GTP => GDP-α-D-mannose + diphosphate (EC 2.7.7.13; 2.7.7.13-RXN)
   enzyme: UTP--glucose-1-phosphate uridylyltransferase, encoded by GBWI-57374, GBWI-75785, GBWI-83242

Genes (20): GBWI-59406, GBWI-68003, GBWI-72440, GBWI-87620, GBWI-80523, GBWI-65733, GBWI-73712, GBWI-66024, GBWI-54465, GBWI-69119, GBWI-61424, GBWI-68990, GBWI-66944, GBWI-77340, GBWI-58796, GBWI-58517, GBWI-66943, GBWI-57374, GBWI-75785, GBWI-83242
